# Xylene degradation - Comamonas aquatica
KEGG pathway caqt00622
Organism: Comamonas aquatica (Prokaryotes > Bacteria > Betaproteobacteria > Comamonas)
Derived from the reference map by orthology, which does not show that the pathway is active here.
Class: Metabolism > Xenobiotics biodegradation and metabolism

Reactions
p-Tolualdehyde => Toluate. p-Tolualdehyde + NADP+ + H2O <=> Toluate + NADPH + H+ (R05289, EC 1.2.1.28). Catalysed by benzaldehyde dehydrogenase (NAD): KAQ61_02810.
2-Methylbenzaldehyde => o-Toluate. 2-Methylbenzaldehyde + NADP+ + H2O <=> o-Toluate + NADPH + H+ (R05663, EC 1.2.1.28). Catalysed by benzaldehyde dehydrogenase (NAD): KAQ61_02810.
3-Methylbenzaldehyde => m-Methylbenzoate. 3-Methylbenzaldehyde + NADP+ + H2O <=> m-Methylbenzoate + NADPH + H+ (R05664, EC 1.2.1.28). Catalysed by benzaldehyde dehydrogenase (NAD): KAQ61_02810.
